Organism: Glutamicibacter uratoxydans. Proteins placed by automatic annotation (unreviewed entries).

Sub-pathway: phenylpyruvate from prephenate
Step 1 of 1: prephenate dehydratase (EC 4.2.1.51). Genes: pheA (AUR04nite_29200, A0A4Y4DVI7)
  prephenate + H(+) = 3-phenylpyruvate + CO2 + H2O [RHEA:21648]

Pathway: L-phenylalanine biosynthesis (amino-acid biosynthesis) in Glutamicibacter uratoxydans.
